One subsystem of MERGEMODELS (hanpo-GEM), a genome-scale metabolic model of Ogataea polymorpha: 38 reactions and 33 genes.

reaction | equation | compartment | EC | gene rule | PMID
4-hydroxy-L-threonine synthase | 4-(phosphonooxy)-L-threonine + H2O => 4-hydroxy-L-threonine + phosphate | cytoplasm | 4.2.3.1 | Hanpo2_15166 | -
alanine glyoxylate aminotransferase | glyoxylate + L-alanine => L-glycine + pyruvate | cytoplasm | 2.6.1.44 | Hanpo2_99179 | -
glycine hydroxymethyltransferase | L-serine + THF <=> 5,10-methylenetetrahydrofolate + H2O + L-glycine | cytoplasm | 2.1.2.1 | Hanpo2_16103 or Hanpo2_24994 | -
aspartate kinase | ATP + L-aspartate => 4-phospho-L-aspartate + ADP | cytoplasm | 2.7.2.4 | Hanpo2_76258 | -
aspartate-semialdehyde dehydrogenase | 4-phospho-L-aspartate + H+ + NADPH => L-aspartate 4-semialdehyde + NADP(+) + phosphate | cytoplasm | 1.2.1.11 | Hanpo2_17263 | -
homoserine dehydrogenase (NADH) | H+ + L-aspartate 4-semialdehyde + NADH => L-homoserine + NAD | cytoplasm | 1.1.1.3 | Hanpo2_15378 | -
homoserine kinase | ATP + L-homoserine => ADP + H+ + O-phospho-L-homoserine | cytoplasm | 2.7.1.39 | Hanpo2_74411 | -
threonine synthase | H2O + O-phospho-L-homoserine => L-threonine + phosphate | cytoplasm | 4.2.3.1 | Hanpo2_15166 | -
threonine aldolase | L-threonine => acetaldehyde + L-glycine | cytoplasm | 4.1.2.48 | Hanpo2_16983 or Hanpo2_45989 | -
homoserine dehydrogenase (NADP) | H+ + L-aspartate 4-semialdehyde + NADPH => L-homoserine + NADP(+) | cytoplasm | 1.1.1.3 | Hanpo2_15378 | -
L-allo-threonine dehydrogenase | L-allothreonine + NADP(+) <=> H+ + L-2-amino-3-oxobutanoate + NADPH | cytoplasm | 1.1.1.381 | Hanpo2_16782 | -
L-serine dehydrogenase | L-serine + NADP(+) => H+ + L-alpha-formylglycine + NADPH | cytoplasm | 1.1.1.381 | Hanpo2_16782 | -
diphosphoglyceromutase | 1,3-bisphospho-D-glycerate <=> 2,3-bisphospho-D-glyceric acid + H+ | cytoplasm | 5.4.2.11 | Hanpo2_11645 or Hanpo2_82924 | -
glycine hydroxymethyltransferase | L-serine + THF <=> 5,10-methylenetetrahydrofolate + H2O + L-glycine | mitochondrion | 2.1.2.1 | Hanpo2_16103 or Hanpo2_24994 | -
5-aminolevulinate synthase | H+ + L-glycine + succinyl-CoA => 5-aminolevulinate + CO2 + CoA | mitochondrion | 2.3.1.37 | Hanpo2_17147 | -
L-allo-threonine aldolase | L-allothreonine => acetaldehyde + L-glycine | cytoplasm | 4.1.2.48 | Hanpo2_16983 or Hanpo2_45989 | -
L-threonine deaminase | L-threonine => 2-oxobutanoate + ammonium | mitochondrion | 4.3.1.19 | Hanpo2_15860 | -
phosphoglycerate dehydrogenase | 3-phosphonato-D-glycerate(3-) + NAD => 3-phospho-hydroxypyruvate + H+ + NADH | cytoplasm | 1.1.1.399, 1.1.1.95 | Hanpo2_17060 or Hanpo2_17060 | -
phosphoserine transaminase | 3-phospho-hydroxypyruvate + L-glutamate => 2-oxoglutarate + 3-phospho-serine | cytoplasm | 2.6.1.52 | Hanpo2_87507 | -
phosphoserine phosphatase (L-serine) | 3-phospho-serine + H2O => L-serine + phosphate | cytoplasm | 3.1.3.3 | Hanpo2_15453 | -
cystathionine beta-synthase | L-homocysteine + L-serine => H2O + L-cystathionine | cytoplasm | 4.2.1.22 | Hanpo2_103496 or Hanpo2_23954 | -
cystathionine g-lyase | H2O + L-cystathionine => 2-oxobutanoate + ammonium + L-cysteine | cytoplasm | 4.4.1.1 | Hanpo2_47169 | -
O-succinylhomoserine lyase (L-cysteine) | L-cysteine + O-succinyl-L-homoserine <=> H+ + L-cystathionine + succinate | cytoplasm | 4.4.1.1 | Hanpo2_15783 or Hanpo2_15783 or Hanpo2_47169 | -
tryptophan synthase (indoleglycerol phosphate) | 1-C-(indol-3-yl)glycerol 3-phosphate + L-serine => glyceraldehyde 3-phosphate + H2O + L-tryptophan | cytoplasm | 4.2.1.20 | Hanpo2_17363 | -
phosphoglycerate mutase | 3-phosphonato-D-glycerate(3-) <=> 2-phospho-D-glyceric acid | cytoplasm | 5.4.2.11 | Hanpo2_15189 or Hanpo2_11645 or Hanpo2_82924 | -
pyruvate dehydrogenase | CoA + NAD + pyruvate => acetyl-CoA + CO2 + NADH | mitochondrion | 1.2.4.1, 1.8.1.4, 2.3.1.12 | (Hanpo2_15670 and Hanpo2_16822 and Hanpo2_91309 and Hanpo2_16409 and Hanpo2_15951) or Hanpo2_17478 | -
sedoheptulose bisphosphatase | sedoheptulose 1,7-bisphosphate => phosphate + sedoheptulose 7-phosphate | cytoplasm | 3.1.3.37 | Hanpo2_98346 | -
PS synthase (1-16:0, 2-16:1), ER membrane | CDP-diacylglycerol (1-16:0, 2-16:1) + L-serine => H+ + CMP + phosphatidyl-L-serine (1-16:0, 2-16:1) | endoplasmic reticulum membrane | 2.7.8.8 | Hanpo2_45710 | -
PS synthase (1-16:1, 2-16:1), ER membrane | CDP-diacylglycerol (1-16:1, 2-16:1) + L-serine => H+ + CMP + phosphatidyl-L-serine (1-16:1, 2-16:1) | endoplasmic reticulum membrane | 2.7.8.8 | Hanpo2_45710 | -
PS synthase (1-18:0, 2-16:1), ER membrane | CDP-diacylglycerol (1-18:0, 2-16:1) + L-serine => H+ + CMP + phosphatidyl-L-serine (1-18:0, 2-16:1) | endoplasmic reticulum membrane | 2.7.8.8 | Hanpo2_45710 | -
PS synthase (1-18:1, 2-16:1), ER membrane | CDP-diacylglycerol (1-18:1, 2-16:1) + L-serine => H+ + CMP + phosphatidyl-L-serine (1-18:1, 2-16:1) | endoplasmic reticulum membrane | 2.7.8.8 | Hanpo2_45710 | -
PS synthase (1-16:0, 2-18:1), ER membrane | CDP-diacylglycerol (1-16:0, 2-18:1) + L-serine => H+ + CMP + phosphatidyl-L-serine (1-16:0, 2-18:1) | endoplasmic reticulum membrane | 2.7.8.8 | Hanpo2_45710 | -
PS synthase (1-16:1, 2-18:1), ER membrane | CDP-diacylglycerol (1-16:1, 2-18:1) + L-serine => H+ + CMP + phosphatidyl-L-serine (1-16:1, 2-18:1) | endoplasmic reticulum membrane | 2.7.8.8 | Hanpo2_45710 | -
PS synthase (1-18:0, 2-18:1), ER membrane | CDP-diacylglycerol (1-18:0, 2-18:1) + L-serine => H+ + CMP + phosphatidyl-L-serine (1-18:0, 2-18:1) | endoplasmic reticulum membrane | 2.7.8.8 | Hanpo2_45710 | -
PS synthase (1-18:1, 2-18:1), ER membrane | CDP-diacylglycerol (1-18:1, 2-18:1) + L-serine => H+ + CMP + phosphatidyl-L-serine (1-18:1, 2-18:1) | endoplasmic reticulum membrane | 2.7.8.8 | Hanpo2_45710 | -
glycine-cleavage complex (lipoamide) | dihydrolipoamide + NAD => H+ + lipoamide + NADH | mitochondrion | 1.2.4.2, 1.4.4.2, 1.8.1.4, 2.1.2.10, 2.3.1.61 | Hanpo2_17478 and Hanpo2_91309 and Hanpo2_17421 | -
oxoglutarate dehydrogenase (lipoamide) | 2-oxoglutarate + H+ + lipoamide => CO2 + S(8)-succinyldihydrolipoamide | mitochondrion | 1.2.4.2, 1.8.1.4, 2.3.1.61 | Hanpo2_17478 and Hanpo2_91309 and Hanpo2_17421 | -
oxoglutarate dehydrogenase (dihydrolipoamide S-succinyltransferase) | CoA + S(8)-succinyldihydrolipoamide => dihydrolipoamide + succinyl-CoA | mitochondrion | 1.2.4.2, 1.8.1.4, 2.3.1.61 | Hanpo2_17478 and Hanpo2_91309 and Hanpo2_17421 | -

Subsystem: Glycine, serine and threonine metabolism